A KEGG organism pathway
Organism: Burkholderia glumae BGR1 (Prokaryotes > Bacteria > Betaproteobacteria > Burkholderia)
Projected from a reference pathway through KEGG orthologs, so not all of it need apply to this organism.

## Reactions
  UDP-N-acetyl-alpha-D-glucosamine => UDP-N-acetyl-3-(1-carboxyvinyl)-D-glucosamine. Phosphoenolpyruvate + UDP-N-acetyl-alpha-D-glucosamine <=> UDP-N-acetyl-3-(1-carboxyvinyl)-D-glucosamine + Orthophosphate (R00660, EC 2.5.1.7). Catalysed by UDP-N-acetylglucosamine 1-carboxyvinyltransferase: bglu_1g03290, bglu_2g12380.
  UDP-N-acetyl-3-(1-carboxyvinyl)-D-glucosamine => UDP-N-acetylmuramate. UDP-N-acetylmuramate + NAD+ <=> UDP-N-acetyl-3-(1-carboxyvinyl)-D-glucosamine + NADH + H+ (R03191, EC 1.3.1.98). Catalysed by UDP-N-acetylmuramate dehydrogenase: bglu_1g29190.
  UDP-N-acetylmuramate => UDP-N-acetylmuramoyl-L-alanine. ATP + UDP-N-acetylmuramate + L-Alanine <=> ADP + Orthophosphate + UDP-N-acetylmuramoyl-L-alanine (R03193, EC 6.3.2.8). Catalysed by UDP-N-acetylmuramate--alanine ligase: bglu_1g04630.
  UDP-N-acetylmuramoyl-L-alanine => UDP-N-acetylmuramoyl-L-alanyl-D-glutamate. ATP + UDP-N-acetylmuramoyl-L-alanine + D-Glutamate <=> ADP + Orthophosphate + UDP-N-acetylmuramoyl-L-alanyl-D-glutamate (R02783, EC 6.3.2.9). Catalysed by UDP-N-acetylmuramoylalanine--D-glutamate ligase: bglu_1g04600.
  UDP-N-acetylmuramoyl-L-alanyl-gamma-D-glutamyl-L-lysine + D-Alanyl-D-alanine => UDPMurNAc(oyl-L-Ala-D-gamma-Glu-L-Lys-D-Ala-D-Ala). ATP + UDP-N-acetylmuramoyl-L-alanyl-gamma-D-glutamyl-L-lysine + D-Alanyl-D-alanine <=> ADP + Orthophosphate + UDPMurNAc(oyl-L-Ala-D-gamma-Glu-L-Lys-D-Ala-D-Ala) (R04573, EC 6.3.2.10). Catalysed by UDP-N-acetylmuramoyl-tripeptide--D-alanyl-D-alanine ligase: bglu_1g04580.
  UDPMurNAc(oyl-L-Ala-D-gamma-Glu-L-Lys-D-Ala-D-Ala) + di-trans,poly-cis-Undecaprenyl phosphate => MurAc(oyl-L-Ala-D-gamma-Glu-L-Lys-D-Ala-D-Ala)-diphospho-undecaprenol. UDPMurNAc(oyl-L-Ala-D-gamma-Glu-L-Lys-D-Ala-D-Ala) + di-trans,poly-cis-Undecaprenyl phosphate <=> UMP + MurAc(oyl-L-Ala-D-gamma-Glu-L-Lys-D-Ala-D-Ala)-diphospho-undecaprenol (R05629, EC 2.7.8.13). Catalysed by phospho-N-acetylmuramoyl-pentapeptide-transferase: bglu_1g04590.
  MurAc(oyl-L-Ala-D-gamma-Glu-L-Lys-D-Ala-D-Ala)-diphospho-undecaprenol => Undecaprenyl-diphospho-N-acetylmuramoyl-(N-acetylglucosamine)-L-alanyl-gamma-D-glutamyl-L-lysyl-D-alanyl-D-alanine. MurAc(oyl-L-Ala-D-gamma-Glu-L-Lys-D-Ala-D-Ala)-diphospho-undecaprenol + UDP-N-acetyl-alpha-D-glucosamine <=> Undecaprenyl-diphospho-N-acetylmuramoyl-(N-acetylglucosamine)-L-alanyl-gamma-D-glutamyl-L-lysyl-D-alanyl-D-alanine + UDP (R05662, EC 2.4.1.227). Catalysed by UDP-N-acetylglucosamine--N-acetylmuramyl-(pentapeptide) pyrophosphoryl-undecaprenol N-acetylglucosamine transferase: bglu_1g04620.
  UDP-N-acetylmuramoyl-L-alanyl-D-glutamate => UDP-N-acetylmuramoyl-L-alanyl-gamma-D-glutamyl-meso-2,6-diaminopimelate. ATP + UDP-N-acetylmuramoyl-L-alanyl-D-glutamate + meso-2,6-Diaminoheptanedioate <=> ADP + Orthophosphate + UDP-N-acetylmuramoyl-L-alanyl-gamma-D-glutamyl-meso-2,6-diaminopimelate (R02788, EC 6.3.2.13). Catalysed by UDP-N-acetylmuramoyl-L-alanyl-D-glutamate--2,6-diaminopimelate ligase: bglu_1g04570.
  UDP-N-acetylmuramoyl-L-alanyl-gamma-D-glutamyl-meso-2,6-diaminopimelate + D-Alanyl-D-alanine => UDP-N-acetylmuramoyl-L-alanyl-D-glutamyl-6-carboxy-L-lysyl-D-alanyl-D-alanine. ATP + UDP-N-acetylmuramoyl-L-alanyl-gamma-D-glutamyl-meso-2,6-diaminopimelate + D-Alanyl-D-alanine <=> ADP + Orthophosphate + UDP-N-acetylmuramoyl-L-alanyl-D-glutamyl-6-carboxy-L-lysyl-D-alanyl-D-alanine (R04617, EC 6.3.2.10). Catalysed by UDP-N-acetylmuramoyl-tripeptide--D-alanyl-D-alanine ligase: bglu_1g04580.
  UDP-N-acetylmuramoyl-L-alanyl-D-glutamyl-6-carboxy-L-lysyl-D-alanyl-D-alanine + di-trans,poly-cis-Undecaprenyl phosphate => Undecaprenyl-diphospho-N-acetylmuramoyl-L-alanyl-D-glutamyl-meso-2,6-diaminopimeloyl-D-alanyl-D-alanine. UDP-N-acetylmuramoyl-L-alanyl-D-glutamyl-6-carboxy-L-lysyl-D-alanyl-D-alanine + di-trans,poly-cis-Undecaprenyl phosphate <=> UMP + Undecaprenyl-diphospho-N-acetylmuramoyl-L-alanyl-D-glutamyl-meso-2,6-diaminopimeloyl-D-alanyl-D-alanine (R05630, EC 2.7.8.13). Catalysed by phospho-N-acetylmuramoyl-pentapeptide-transferase: bglu_1g04590.
  Undecaprenyl-diphospho-N-acetylmuramoyl-L-alanyl-D-glutamyl-meso-2,6-diaminopimeloyl-D-alanyl-D-alanine => Undecaprenyl-diphospho-N-acetylmuramoyl-(N-acetylglucosamine)-L-alanyl-D-glutamyl-meso-2,6-diaminopimeloyl-D-alanyl-D-alanine. Undecaprenyl-diphospho-N-acetylmuramoyl-L-alanyl-D-glutamyl-meso-2,6-diaminopimeloyl-D-alanyl-D-alanine + UDP-N-acetyl-alpha-D-glucosamine <=> Undecaprenyl-diphospho-N-acetylmuramoyl-(N-acetylglucosamine)-L-alanyl-D-glutamyl-meso-2,6-diaminopimeloyl-D-alanyl-D-alanine + UDP (R05032, EC 2.4.1.227). Catalysed by UDP-N-acetylglucosamine--N-acetylmuramyl-(pentapeptide) pyrophosphoryl-undecaprenol N-acetylglucosamine transferase: bglu_1g04620.
  UDP-N-acetyl-3-(1-carboxyvinyl)-D-glucosamine => UDP-N-acetylmuramate. UDP-N-acetylmuramate + NADP+ <=> UDP-N-acetyl-3-(1-carboxyvinyl)-D-glucosamine + NADPH + H+ (R03192, EC 1.3.1.98). Catalysed by UDP-N-acetylmuramate dehydrogenase: bglu_1g29190.
  D-Alanine <=> D-Alanyl-D-alanine. ATP + 2 D-Alanine <=> ADP + Orthophosphate + D-Alanyl-D-alanine (R01150, EC 6.3.2.4). Catalysed by D-alanine-D-alanine ligase: bglu_1g04640.
  trans,trans-Farnesyl diphosphate => di-trans,poly-cis-Undecaprenyl diphosphate. trans,trans-Farnesyl diphosphate + 8 Isopentenyl diphosphate <=> di-trans,poly-cis-Undecaprenyl diphosphate + 8 Diphosphate (R06447, EC 2.5.1.31). Catalysed by undecaprenyl diphosphate synthase: bglu_1g12760.
  di-trans,poly-cis-Undecaprenyl diphosphate => di-trans,poly-cis-Undecaprenyl phosphate. di-trans,poly-cis-Undecaprenyl diphosphate + H2O <=> di-trans,poly-cis-Undecaprenyl phosphate + Orthophosphate (R05627, EC 3.6.1.27). Catalysed by undecaprenyl-diphosphatase: bglu_1g07710, bglu_1g11930; undecaprenyl-diphosphatase: bglu_2g00240.

## Other genes on the map
  bglu_1g05150: Monofunctional biosynthetic peptidoglycan transglycosylase [K03814; EC 2.4.99.28]
  bglu_1g02980: Penicillin-binding protein, 1A family [K05366; EC 2.4.99.28, 3.4.16.4]
  bglu_1g13280: Membrane carboxypeptidase/penicillin-binding protein [K05366; EC 2.4.99.28, 3.4.16.4]
  bglu_2g22370: Membrane carboxypeptidase/penicillin-binding protein [K05366; EC 2.4.99.28, 3.4.16.4]
  bglu_2g12410: Penicillin-binding protein 1C [K05367; EC 2.4.99.28]
  bglu_1g04610: Cell division protein FtsW [K03588; EC 2.4.99.28]
  bglu_1g33980: Rod shape-determining protein RodA [K05837; EC 2.4.99.28]
  bglu_1g33970: Penicillin-binding protein 2 [K05515; EC 3.4.16.4]
  bglu_1g04560: Penicillin-binding protein [K03587; EC 3.4.16.4]
  bglu_2g14710: Penicillin-binding protein [K03587; EC 3.4.16.4]
  bglu_1g32090: D-alanyl-D-alanine carboxypeptidase family protein [K07258; EC 3.4.16.4]
  bglu_1g29690: D-alanyl-D-alanine carboxypeptidase/D-alanyl-D-alanine-endopeptidase [K07259; EC 3.4.16.4, 3.4.21.-]

This pathway is Peptidoglycan biosynthesis - Burkholderia glumae BGR1.
KEGG pathway bgl00550
Class: Metabolism > Glycan biosynthesis and metabolism

Peptidoglycan is a macromolecule made of long aminosugar strands cross-linked by short peptides. It forms the cell wall in bacteria surrounding the cytoplasmic membrane. The glycan strands are typically comprised of repeating N-acetylglucosamine (GlcNAc) and N-acetylmuramic acid (MurNAc) disaccharides. Each MurNAc is linked to a peptide of three to five amino acid residues. Disaccharide subunits are first assembled on the cytoplasmic side of the bacterial membrane on a polyisoprenoid anchor (lipid I and II). Polymerization of disaccharide subunits by transglycosylases and cross-linking of glycan strands by transpeptidases occur on the other side of the membrane. Bacterial cell wall biosynthesis inhibitors form a major class of antibiotics.
